Phosphatidylethanolamine biosynthesis in Candidatus Pantoea varia

Class: Phospholipid metabolism. Proteins placed by automatic annotation (unreviewed entries).

Sub-pathway: phosphatidylethanolamine from CDP-diacylglycerol
Step 2 of 2: phosphatidylserine decarboxylase (EC 4.1.1.65). Genes: psd (SAMN05428971_3715, A0A1I5GF88)
  a 1,2-diacyl-sn-glycero-3-phospho-L-serine + H(+) = a 1,2-diacyl-sn-glycero-3-phosphoethanolamine + CO2 [RHEA:20828]
